DUMP biosynthesis in Coniosporium apollinis CBS 100218

Class: Pyrimidine metabolism. Proteins placed by automatic annotation (unreviewed entries).

Sub-pathway: dUMP from dCTP (dUTP route)
Step 2 of 2: dUTP diphosphatase (EC 3.6.1.23). Genes: W97_01284 (R7YJJ5)
  dUTP + H2O = dUMP + diphosphate + H(+) [RHEA:10248]
